# Cell cycle organisation > cell cycle control > regulation > MuvB/DREAM regulatory complexes > component ALY

Organism: Digitaria exilis
Source: MapMan bin assignment (PLAZA 5.0)

Genes assigned to this bin (2):
- Dexi9B01G0026880
- Dexi9A01G0027980

Identifier: 13.1.2.1.1
Parent bin: Cell cycle organisation > cell cycle control > regulation > MuvB/DREAM regulatory complexes
